Coenzyme metabolism > FMN/FAD biosynthesis > FMN hydrolase
Acer truncatum, MapMan bin assignment (PLAZA 5.0)

Identifier: 7.10.10
Parent bin: Coenzyme metabolism > FMN/FAD biosynthesis

Genes assigned to this bin (1):
- Atru.chr12.2132
